Organism: Xenopus tropicalis

Inferred computationally, by protein orthology, from the curated human pathway; names of forms and residue numbers follow that pathway's proteins.

Steps, following the curated links (steps without a link are placed after those that make their inputs):

Reaction 1: IRAK interacts with TRAF6
Equation: NGF ligand:p75NTR:p-IRAK1:MYD88 [plasma membrane] + TRAF6 [cytosol] -> NGF ligand:p75NTR:Phospho-IRAK1:MYD88:TRAF6 [plasma membrane]
Where:
  NGF ligand:p75NTR:p-IRAK1:MYD88 = complex of mature NGF homodimer:p75NTR, Ghost homologue of p-S,T-IRAK1, MYD88 dimer
  mature NGF homodimer:p75NTR = complex of NGFR, mature beta-NGF homodimer
  mature beta-NGF homodimer = complex of 2 NGF
  MYD88 dimer = complex of 2 MYD88
  NGF ligand:p75NTR:Phospho-IRAK1:MYD88:TRAF6 = complex of NGF ligand:p75NTR:p-IRAK1:MYD88, TRAF6
Evidence (PubMed): 9915784
Leads to: step 2

Reaction 2: MYD88 dissociates
Equation: NGF ligand:p75NTR:Phospho-IRAK1:MYD88:TRAF6 [plasma membrane] -> MYD88 dimer [cytosol] + NGF ligand:p75NTR:Phospho-IRAK1:TRAF6 [plasma membrane]
Where:
  NGF ligand:p75NTR:Phospho-IRAK1:TRAF6 = complex of mature NGF homodimer:p75NTR, Ghost homologue of p-S,T-IRAK1, TRAF6
Evidence (PubMed): 9575168
Leads to: step 3

Reaction 3: p62 is recruited and forms a complex with TRAF6
Equation: SQSTM1 [cytosol] + NGF ligand:p75NTR:Phospho-IRAK1:TRAF6 [plasma membrane] -> NGF ligand:p75NTR:Phospho-IRAK1:TRAF6:p62 [plasma membrane]
Where:
  NGF ligand:p75NTR:Phospho-IRAK1:TRAF6:p62 = complex of SQSTM1, NGF ligand:p75NTR:Phospho-IRAK1:TRAF6
Evidence (PubMed): 11244088, 10747026
Leads to: step 4, step 5

Reaction 4: IKK-beta is recruited
Equation: IKBKB dimer [cytosol] + NGF ligand:p75NTR:Phospho-IRAK1:TRAF6:p62 [plasma membrane] -> NGF ligand:p75NTR:Phospho-IRAK1:TRAF6:p62:IKK-beta [plasma membrane]
Where:
  IKBKB dimer = complex of 2 IKBKB
  NGF ligand:p75NTR:Phospho-IRAK1:TRAF6:p62:IKK-beta = complex of IKBKB dimer, NGF ligand:p75NTR:Phospho-IRAK1:TRAF6:p62
Evidence (PubMed): 8837778, 11244088, 8599092
Leads on, in another pathway, to: IKKbeta is activated

Reaction 5: TRAF6 is auto-ubiquitinated
Equation: NGF ligand:p75NTR:Phospho-IRAK1:TRAF6:p62 [plasma membrane] + ubiquitin [cytosol] -> NGF ligand:p75NTR:Phospho-IRAK1:polyubiquitinated TRAF6:p62 [plasma membrane]
Where:
  ubiquitin = any of rps27a(1-76), ubc, uba52
  NGF ligand:p75NTR:Phospho-IRAK1:polyubiquitinated TRAF6:p62 = complex of Ghost homologue of p-S,T-IRAK1-1, mature NGF homodimer:p75NTR, SQSTM1, K63polyUb-TRAF6
  K63polyUb-TRAF6: with ubiquitinylated lysine at 124
Evidence (PubMed): 15465037

Reaction 6: p75NTR interacts with RIP2
Equation: mature NGF homodimer:p75NTR [plasma membrane] + RIPK2 [cytosol] -> NGF:p75NTR:RIP2 [plasma membrane]
Where:
  NGF:p75NTR:RIP2 = complex of mature NGF homodimer:p75NTR, RIPK2
Evidence (PubMed): 11487608
Follows, from another pathway: NGF homodimer binds to p75NTR

Participating genes (10): ikbkb, myd88, ngf, ngfr, ripk2, rps27a, sqstm1, traf6, uba52, ubc

These steps make up the pathway: p75NTR recruits signalling complexes
Reactome R-XTR-209543

Parent pathway: p75NTR signals via NF-kB